Organism: Anthoceros agrestis
Source: MapMan bin assignment (PLAZA 5.0)

Calcium cation-transporting (3):
AagrBONN_evm.TU.Sc2ySwM_228.4173, AagrBONN_evm.TU.Sc2ySwM_344.3531, AagrBONN_evm.TU.Sc2ySwM_344.3348

Calcium cation-transporting (3):
AagrBONN_evm.TU.Sc2ySwM_344.5253, AagrBONN_evm.TU.Sc2ySwM_344.5301, AagrBONN_evm.TU.Sc2ySwM_344.631

MapMan bin: Solute transport > primary active transport > P-type ATPase superfamily > P2 family
Identifier: 24.1.2.2
Parent bin: Solute transport > primary active transport > P-type ATPase superfamily
Child terms with annotated genes: Solute transport > primary active transport > P-type ATPase superfamily > P2 family > P2A-type calcium cation-transporting ATPase (ECA) (3); Solute transport > primary active transport > P-type ATPase superfamily > P2 family > P2B-type calcium cation-transporting ATPase (ACA) (3)
